MapMan bin: Enzyme classification > EC_1 oxidoreductases > EC_1.5 oxidoreductase acting on CH-NH group of donor
Species: Chenopodium quinoa
Database: MapMan bin assignment (MapMan store resource 546)
Identifier: 50.1.5
Parent bin: Enzyme classification > EC_1 oxidoreductases

Genes assigned to this bin (2):
- aur62008222-ra
- aur62003461-ra
